TCA cycle, glyoxylate bypass in Natronoglycomyces albus DSM 106290

Genome GCF_016925535.1 (Actinomycetota); 2 of 2 orthologous groups present.

- AceA, Isocitrate lyase (COG2224; EC 4.1.3.1): JQS30_RS00905 (WP_213171541.1, 437 aa)
  D-threo-isocitrate = glyoxylate + succinate
- AceB, Malate synthase (COG2225; EC 2.3.3.9): JQS30_RS00900 (WP_213171540.1, 545 aa)
  glyoxylate + acetyl-CoA + H2O = (S)-malate + CoA + H(+)
